L-tryptophan degradation via kynurenine pathway in Nocardioides marmoriginsengisoli

Class: Amino-acid degradation. Proteins placed by automatic annotation (unreviewed entries).

Sub-pathway: L-kynurenine from L-tryptophan
Step 1 of 2: tryptophan 2,3-dioxygenase (EC 1.13.11.11). Genes: kynA (EFK50_15285, A0A3N0CI23)
  L-tryptophan + O2 = N-formyl-L-kynurenine [RHEA:24536]
